Nucleotide Metabolism in Algoriphagus machipongonensis PR1
Subsystem of EMBL GEMs Algoriphagus machipongonensis PR1, a genome-scale metabolic model of Algoriphagus machipongonensis PR1. It holds 3 reactions and 3 genes.
The model file names no subsystems; reactions are grouped by the subsystem or pathway that their identifiers have in BiGG, VMH, KEGG or MetaCyc, so a group may be only a fragment of its pathway.

1. Adenylate kinase (Inorganic triphosphate) (ADK2), EC 2.7.4.3
   AMP + Inorganic triphosphate ⇌ ADP + Diphosphate  (cytosol)
   Genes: WP_040303220.1

2. CMP deaminase (CMPDAi), EC 3.5.4.12
   CMP + H+ + H2O → Ammonium + UMP  (cytosol)
   Genes: WP_008200596.1

3. CTP synthase  NH3 (CTPS1), EC 6.3.4.2
   ATP + Ammonium + UTP → ADP + CTP + 2 H+ + Phosphate  (cytosol)
   Genes: WP_008199410.1

Genes: WP_040303220.1, WP_008200596.1, WP_008199410.1